TCA cycle II (plants and fungi)

Organism: Zea mays Ky21
Source: MaizeGDB_E2P2_Ky21 E2P2 pathway table (computationally predicted pathway/genome database)

Reaction steps:
1. fumarate + H2O <=> (S)-malate (EC 4.2.1.2; FUMHYDR-RXN)
   enzyme: fumarate hydratase, encoded by Zm00031ab016800, Zm00031ab172080, Zm00031ab321500
   follows step 9
2. (S)-malate + NAD+ <=> oxaloacetate + NADH + H+ (EC 1.1.1.37; MALATE-DEH-RXN)
   enzyme: (S)-malate dehydrogenase (NAD(+), oxaloacetate-forming), encoded by Zm00031ab043060, Zm00031ab047620, Zm00031ab061690, Zm00031ab077350, Zm00031ab139370, Zm00031ab164170, Zm00031ab186270, Zm00031ab230870, Zm00031ab308120, Zm00031ab316610, Zm00031ab341820, Zm00031ab358020, Zm00031ab388350
3. acetyl-CoA + H2O + oxaloacetate => citrate + coenzyme A + H+ (EC 2.3.3.3, 2.3.3.16, 2.3.3.1; CITSYN-RXN)
   enzyme: citrate (Re)-synthase, encoded by Zm00031ab214460, Zm00031ab214470, Zm00031ab246220, Zm00031ab249380
4. citrate <=> cis-aconitate + H2O (EC 4.2.1.3; ACONITATEDEHYDR-RXN)
   no enzyme is linked to this step in the database
5. cis-aconitate + H2O <=> D-threo-isocitrate (EC 4.2.1.3; ACONITATEHYDR-RXN)
   no enzyme is linked to this step in the database
6. NAD+ + D-threo-isocitrate => 2-oxoglutarate + NADH + CO2 (EC 1.1.1.286, 1.1.1.41; ISOCITRATE-DEHYDROGENASE-NAD+-RXN)
   enzyme: isocitrate--homoisocitrate dehydrogenase, encoded by Zm00031ab009780, Zm00031ab127570, Zm00031ab133560, Zm00031ab190650, Zm00031ab256510, Zm00031ab346460, Zm00031ab442850
7. 2-oxoglutarate + coenzyme A + NAD+ => succinyl-CoA + CO2 + NADH (EC 1.2.1.105; 2OXOGLUTARATEDEH-RXN)
   no enzyme is linked to this step in the database
8. succinyl-CoA + ADP + phosphate <=> succinate + coenzyme A + ATP (EC 6.2.1.5; SUCCCOASYN-RXN)
   enzyme: succinate--CoA ligase (ADP-forming), encoded by Zm00031ab111670, Zm00031ab175360, Zm00031ab192080, Zm00031ab258110, Zm00031ab338770
9. an electron-transfer quinone + succinate [in] <=> an electron-transfer quinol + fumarate [in] (EC 1.3.5.1; RXN-14971; location: inner membrane (sensu Gram-negative Bacteria))
   enzyme: succinate dehydrogenase, encoded by Zm00031ab046540, Zm00031ab049380, Zm00031ab057820, Zm00031ab102700, Zm00031ab121920, Zm00031ab159270, Zm00031ab179940, Zm00031ab213900, Zm00031ab230320, Zm00031ab272370, Zm00031ab302120, Zm00031ab302320, Zm00031ab311290, Zm00031ab315280, Zm00031ab351470, Zm00031ab372410, Zm00031ab383350, Zm00031ab393510, Zm00031ab440010

Genes (51): Zm00031ab016800, Zm00031ab172080, Zm00031ab321500, Zm00031ab043060, Zm00031ab047620, Zm00031ab061690, Zm00031ab077350, Zm00031ab139370, Zm00031ab164170, Zm00031ab186270, Zm00031ab230870, Zm00031ab308120, Zm00031ab316610, Zm00031ab341820, Zm00031ab358020, Zm00031ab388350, Zm00031ab214460, Zm00031ab214470, Zm00031ab246220, Zm00031ab249380, Zm00031ab009780, Zm00031ab127570, Zm00031ab133560, Zm00031ab190650, Zm00031ab256510, Zm00031ab346460, Zm00031ab442850, Zm00031ab111670, Zm00031ab175360, Zm00031ab192080, Zm00031ab258110, Zm00031ab338770, Zm00031ab046540, Zm00031ab049380, Zm00031ab057820, Zm00031ab102700, Zm00031ab121920, Zm00031ab159270, Zm00031ab179940, Zm00031ab213900, Zm00031ab230320, Zm00031ab272370, Zm00031ab302120, Zm00031ab302320, Zm00031ab311290, Zm00031ab315280, Zm00031ab351470, Zm00031ab372410, Zm00031ab383350, Zm00031ab393510, Zm00031ab440010

Identifier: PWY-5690
Synonyms: TCA cycle -- aerobic respiration; tricarboxylic acid cycle; citric acid cycle; Szent-Gyorgyi-Krebs cycle; Krebs cycle
Pathway class: TCA cycle
Evidence in the reference record: computational

Summary (from the reference record of this pathway):
One of the main differences between the eukaryotic TCA cycle (described in this pathway) and the prokaryotic TCA cycle I (prokaryotic) is that the later contains an alternative route between (S)-malate and oxaloacetate, catalyzed by the enzyme malate:quinone oxidoreductase (EC 1.1.99.16). That enzyme is found in some bacteria, but is absence from most eukaryotes, in which the reaction is catalyzed only by the mitochondrial malate dehydrogenase (EC 1.1.1.37). Another difference concerns the enzyme isocitrate dehydrogenase. Prokaryotes possess only an isocitrate dehydrogenase (NADP-dependent) form, which supports both respiration via the TCA cycle and glutamate biosynthesis for anabolic reactions. Eukaryotes, on the other hand, have two types of the enzyme - NADP-dependent forms (EC 1.1.1.42) and NAD-dependent forms (EC 1.1.1.41). It has been shown that the NADP-dependent enzymes are involved primarily in glutamate biosynthesis, while the NAD-dependent enzymes are involved in respiration [PMID 2198251].
